# Vancomycin resistance - Treponema pedis
KEGG pathway tped01502
Organism: Treponema pedis (Prokaryotes > Bacteria > Spirochaetota > Treponema)
The steps and any description are KEGG's general ones. This genome's genes are matched to them by orthology.
Class: Human Diseases > Drug resistance: antimicrobial

Vancomycin (VCM) is a glycopeptide antibiotic agent that inhibits the synthesis of peptidolgycan in the production of bacterial cell walls. It is active in most Gram-positive bacteria and acts by binding to the D-Ala-D-Ala C-terminus of pentapeptide, thus blocking the addition of subunits to the peptidoglycan backbone. The resistance to VCM was first described among enterococci in the late 1980s in Europe. Subsequently, vancomycin-resistant enteococci (VRE) have been observed in many countries. The genes encoding resistance are carried on plasmids that can tranfer themselves from cell to cell and on tranponsons that can jump from plamids to the chromosome. Up to now, at least six resistance operon types are characterized, namely VanA, VanB, VanC, VanD, VanE and VanG. The VanA and VanB operons are detected on plasmids or in the chromosome, whereas the rest are found in the chromosome. In addition, Streptomyces, which is non-pathogenic, non-glycopeptide-producing actinomycete, also shows high-level resistance to VCM. In Streptomyces, novel genes (vanK and vanJ) are characterized with no counterparts found in the resistance clusters of pathogenic bacteria. The expression of vancomycin resistance pathway is induced by the VanS-VanR two component system, and D-Ala-D-Lac or D-Ala-D-Ser dipsipeptides are formed in place of D-Ala-D-Ala dipeptide. Thus, VCM cannot bind to pentadepsipeptide[D-Lac] or pentadepsipeptide[D-Ser]. The D-Ala-D-Lac variation shows high levels of resistance to VCM, especially in VanA type, wheras the D-Ala-D-Ser variation shows low levels of resistance. The modified pepidoglycan can interact with cross-linking enzymes (PBPs), thus cell wall is successfully formed.

Genes:
- ddl (TPE_1653): D-alanyl-alanine synthetase A [K01921; EC 6.3.2.4]
- alr (TPE_2538): alanine racemase [K01775; EC 5.1.1.1]
- murF (TPE_2122): UDP-N-acetylmuramoylalanyl-D-glutamyl-2,6-diaminopimelate--D-alanyl-D-alanyl ligase [K01929; EC 6.3.2.10]
- mraY (TPE_0969): phospho-N-acetylmuramoyl-pentapeptide-transferase [K01000; EC 2.7.8.13]
- murG (TPE_2401): undecaprenyldiphospho-muramoylpentapeptide beta-N-acetylglucosaminyltransferase [K02563; EC 2.4.1.227]
- TPE_0739: D-alanyl-D-alanine carboxypeptidase [K07260; EC 3.4.17.14]
